Organism: Aquilegia oxysepala
Source: MapMan bin assignment (PLAZA 5.0)

Genes assigned to this bin (1):
- Aqoxy5G03217

MapMan bin: Protein translocation > nucleus > nucleocytoplasmic transport > nuclear pore complex (NPC) > outer ring > scaffold nucleoporin (NUP160)
Identifier: 23.5.1.1.1.1
Parent bin: Protein translocation > nucleus > nucleocytoplasmic transport > nuclear pore complex (NPC) > outer ring
